Organism: Niveispirillum cyanobacteriorum. Proteins placed by automatic annotation (unreviewed entries).

Member: anhydro-N-acetylmuramic acid kinase (EC 2.7.1.170). Genes: anmK (C0V82_04840, A0A2K9NEX3)
  1,6-anhydro-N-acetyl-beta-muramate + ATP + H2O = N-acetyl-D-muramate 6-phosphate + ADP + H(+) [RHEA:24952]

Pathway: 1,6-anhydro-N-acetylmuramate degradation (amino-sugar metabolism) in Niveispirillum cyanobacteriorum.
